RNA biosynthesis > RNA polymerase II-dependent transcription > transcription initiation > TFIIh basal transcription factor complex > core module > component TFB2
Spirodela polyrhiza, MapMan bin assignment (MapMan store resource 545)

Identifier: 15.3.3.5.1.5
Parent bin: RNA biosynthesis > RNA polymerase II-dependent transcription > transcription initiation > TFIIh basal transcription factor complex > core module

Genes assigned to this bin (1):
- spipo1g0037300
